L-phenylalanine degradation in Sphingomonas palmae

Class: Amino-acid degradation. Proteins placed by automatic annotation (unreviewed entries).

Sub-pathway: acetoacetate and fumarate from L-phenylalanine
Step 1 of 6: phenylalanine 4-monooxygenase (EC 1.14.16.1). Genes: SAMN05216382_0970 (A0A1H7JAA3)
  (6R)-L-erythro-5,6,7,8-tetrahydrobiopterin + L-phenylalanine + O2 = (4aS,6R)-4a-hydroxy-L-erythro-5,6,7,8-tetrahydrobiopterin + L-tyrosine [RHEA:20273]
